# Protein biosynthesis > translation elongation > eEF5 poly-P/G elongation factor activity > regulatory eEF5 hypusination > deoxyhypusine synthase

Organism: Manihot esculenta
Source: MapMan bin assignment (MapMan store resource 540)

Genes assigned to this bin (1):
- LOC110600979 (deoxyhypusine synthase)

Identifier: 17.4.3.2.1
Parent bin: Protein biosynthesis > translation elongation > eEF5 poly-P/G elongation factor activity > regulatory eEF5 hypusination
